A KEGG organism pathway
Organism: Protaetiibacter larvae (Prokaryotes > Bacteria > Actinomycetota > Protaetiibacter)
Projected from a reference pathway through KEGG orthologs, so not all of it need apply to this organism.

[Reaction sequence 1]
1. UDP-glucose => UDP-glucuronate. UDP-glucose + H2O + 2 NAD+ <=> UDP-glucuronate + 2 NADH + 2 H+ (R00286, EC 1.1.1.22). Catalysed by UDPglucose 6-dehydrogenase: FLP23_09660, FLP23_05505.
2. UDP-glucuronate <=> UDP-D-galacturonate (R01385, EC 5.1.3.6). Catalysed by UDP-glucuronate 4-epimerase: FLP23_05500.

[Further reactions]
- Ascorbate => L-Ascorbate 6-phosphate. Protein N(pi)-phospho-L-histidine + Ascorbate <=> Protein histidine + L-Ascorbate 6-phosphate (R07671, EC 2.7.1.194). Catalysed by ascorbate PTS system EIIA or EIIAB component: FLP23_00625; ascorbate PTS system EIIB component: FLP23_00620.
- L-Galactose => L-Galactono-1,4-lactone. L-Galactose + NAD+ <=> L-Galactono-1,4-lactone + NADH + H+ (R07675, EC 1.1.1.122). Catalysed by D-threo-aldose 1-dehydrogenase: FLP23_02440, FLP23_10695.
- D-Glucuronolactone <=> D-Glucarate. D-Glucuronolactone + NAD+ + 2 H2O <=> D-Glucarate + NADH + H+ (R02957, EC 1.2.1.3). Catalysed by aldehyde dehydrogenase (NAD+): FLP23_10005.
- 2,5-Dioxopentanoate <=> 2-Oxoglutarate. 2,5-Dioxopentanoate + NADP+ + H2O <=> 2-Oxoglutarate + NADPH + H+ (R00264, EC 1.2.1.3). Catalysed by aldehyde dehydrogenase (NAD+): FLP23_10005.

Name of this pathway: Ascorbate and aldarate metabolism - Protaetiibacter larvae
KEGG pathway lyk00053
Class: Metabolism > Carbohydrate metabolism

[Modules complete in this genome]
- UDP-GlcA/GalA biosynthesis, UDP-Glc => UDP-GlcA => UDP-GalA (M00999)
